One subsystem of EMBL GEMs Salimicrobium flavidum DSM 23127, a genome-scale metabolic model of Salimicrobium flavidum DSM 23127: 8 reactions and 14 genes.
The model file names no subsystems; reactions are grouped by the subsystem or pathway that their identifiers have in BiGG, VMH, KEGG or MetaCyc, so a group may be only a fragment of its pathway.

reaction | equation | compartment | EC | gene rule | PMID
Glucose dehydrogenase (ubiquinone-8 as acceptor) (periplasm) | Ubiquinone-8 [cytosol] + D-Glucose [periplasm] + H2O [periplasm] → Ubiquinol-8 [cytosol] + D-Gluconate [periplasm] + H+ [periplasm] | several | - | WP_076556863.1 | -
NADH dehydrogenase (menaquinone-8 & 0 protons) | H+ + Menaquinone 8 + NADH → Menaquinol 8 + NAD+ | cytosol | - | WP_076558639.1 | -
NADPH Quinone Reductase (Ubiquinone-8) | H+ + NADPH + Ubiquinone-8 → NADP+ + Ubiquinol-8 | cytosol | - | WP_076559142.1 | -
NADPH Quinone Reductase (Menaquinone-8) | H+ + Menaquinone 8 + NADPH → Menaquinol 8 + NADP+ | cytosol | - | WP_076558639.1 | -
NAD transhydrogenase | NAD+ + NADPH → NADH + NADP+ | cytosol | 1.6.1.3 | WP_076559583.1 | -
Nitrate reductase (Ubiquinol-8) | 2 H+ [cytosol] + Nitrate [cytosol] + Ubiquinol-8 [cytosol] → H2O [cytosol] + Nitrite [cytosol] + Ubiquinone-8 [cytosol] + 2 H+ [extracellular space] | several | - | - | -
QRr | H+ + NADPH + Ubiquinone → NADP+ + Ubiquinol | cytosol | - | WP_076560292.1 | -
Thioredoxin reductase (NADPH) | H+ + NADPH + Oxidized thioredoxin → NADP+ + Reduced thioredoxin | cytosol | 1.8.1.9 | WP_076556579.1 or WP_076556829.1 or WP_076557765.1 or WP_076557967.1 or WP_076558734.1 or WP_076559947.1 or WP_076560038.1 or WP_076560100.1 or (WP_076559391.1 and WP_076560100.1) or (WP_076559947.1 and WP_076560100.1) | -

Genes: WP_076556863.1, WP_076558639.1, WP_076559142.1, WP_076559583.1, WP_076560292.1, WP_076556579.1, WP_076556829.1, WP_076557765.1, WP_076557967.1, WP_076558734.1, WP_076559947.1, WP_076560038.1, WP_076560100.1, WP_076559391.1

Subsystem: Oxidative Phosphorylation